Organism: Chenopodium quinoa
Source: MapMan bin assignment (PLAZA 5.0)

Genes assigned to this bin (5):
AUR62015186, AUR62044273, LOC110701056, LOC110731199, LOC110736388

MapMan bin: Photosynthesis > photorespiration > phosphoglycolate phosphatase
Identifier: 1.3.1
Parent bin: Photosynthesis > photorespiration
